Isopentenyl diphosphate biosynthesis via DXP pathway in Paraburkholderia humisilvae

Class: Isoprenoid biosynthesis. Proteins placed by automatic annotation (unreviewed entries).

Sub-pathway: isopentenyl diphosphate from 1-deoxy-D-xylulose 5-phosphate
Step 1 of 6: 1-deoxy-D-xylulose-5-phosphate reductoisomerase (EC 1.1.1.267). Genes: dxr (LMG29542_00598, A0A6J5D124)
  2-C-methyl-D-erythritol 4-phosphate + NADP(+) = 1-deoxy-D-xylulose 5-phosphate + NADPH + H(+) [RHEA:13717]
Step 2 of 6: 2-C-methyl-D-erythritol 4-phosphate cytidylyltransferase (EC 2.7.7.60). Genes: ispD (LMG29542_01256, A0A6J5DAZ7)
  2-C-methyl-D-erythritol 4-phosphate + CTP + H(+) = 4-CDP-2-C-methyl-D-erythritol + diphosphate [RHEA:13429]
Step 3 of 6: 4-(cytidine 5'-diphospho)-2-C-methyl-D-erythritol kinase (EC 2.7.1.148). Genes: ispE (LMG29542_05287, A0A6J5ELL4)
  4-CDP-2-C-methyl-D-erythritol + ATP = 4-CDP-2-C-methyl-D-erythritol 2-phosphate + ADP + H(+) [RHEA:18437]
Step 4 of 6: 2-C-methyl-D-erythritol 2,4-cyclodiphosphate synthase (EC 4.6.1.12). Genes: ispF (LMG29542_01257, A0A6J5DC44)
  4-CDP-2-C-methyl-D-erythritol 2-phosphate = 2-C-methyl-D-erythritol 2,4-cyclic diphosphate + CMP [RHEA:23864]
Step 5 of 6: (E)-4-hydroxy-3-methylbut-2-enyl-diphosphate synthase (flavodoxin) (EC 1.17.7.3). Genes: ispG (LMG29542_00488, A0A6J5CZU8)
  (2E)-4-hydroxy-3-methylbut-2-enyl diphosphate + oxidized [flavodoxin] + H2O + 2 H(+) = 2-C-methyl-D-erythritol 2,4-cyclic diphosphate + reduced [flavodoxin] [RHEA:43604]
Step 6 of 6: 4-hydroxy-3-methylbut-2-enyl diphosphate reductase (EC 1.17.7.4). Genes: ispH_1 (LMG29542_00229, A0A6J5D0B2), ispH_2 (LMG29542_02780, A0A6J5DSU7)
  isopentenyl diphosphate + 2 oxidized [2Fe-2S]-[ferredoxin] + H2O = (2E)-4-hydroxy-3-methylbut-2-enyl diphosphate + 2 reduced [2Fe-2S]-[ferredoxin] + 2 H(+) [RHEA:24488]
  dimethylallyl diphosphate + 2 oxidized [2Fe-2S]-[ferredoxin] + H2O = (2E)-4-hydroxy-3-methylbut-2-enyl diphosphate + 2 reduced [2Fe-2S]-[ferredoxin] + 2 H(+) [RHEA:24825]
